phaeogem Laminaria digitata MALE: fatty acid beta-oxidation I
Organism: Laminaria digitata
7 reactions and 124 genes.

reaction | equation | compartment | EC | gene rule | PMID
ACYLCOASYN-RXN: 2,3,4-saturated fatty acyl-CoA synthetase | a 2,3,4-saturated fatty acid + coenzyme A + ATP => a 2,3,4-saturated fatty acyl CoA + diphosphate + AMP | cytosol | - | (L_digitata_M_contig6343_1_2) or (L_digitata_M_contig2408_2_1 and L_digitata_M_contig110710_1_1 and L_digitata_M_contig147622_1_1 and L_digitata_M_contig18116_1_2 and L_digitata_M_contig150521_1_1) or (L_digitata_M_contig148760_1_1) or (L_digitata_M_contig51484_1_1 and L_digitata_M_contig26311_2_1) or (L_digitata_M_contig101987_2_1 and L_digitata_M_contig152430_1_1 and L_digitata_M_contig128606_1_1) or (L_digitata_M_contig22512_1_1) or (L_digitata_M_contig2408_2_1) or (L_digitata_M_contig110710_1_1) or (L_digitata_M_contig681_6_4) or (L_digitata_M_contig2682_6_1) or (L_digitata_M_contig51484_1_1) or (L_digitata_M_contig42345_1_1) or (L_digitata_M_contig147622_1_1) or (L_digitata_M_contig150521_1_1) or (L_digitata_M_contig101204_1_1) or (L_digitata_M_contig148760_1_1 and L_digitata_M_contig22512_2_1 and L_digitata_M_contig128606_1_1 and L_digitata_M_contig101987_2_1 and L_digitata_M_contig6343_1_2 and L_digitata_M_contig152430_1_1 and L_digitata_M_contig42345_1_1 and L_digitata_M_contig22512_1_1) or (L_digitata_M_contig2408_1_1) | -
ACYLCOADEHYDROG-RXN: acyl-CoA dehydrogenase | a 2,3,4-saturated fatty acyl CoA + an oxidized electron-transfer flavoprotein + H+ => a (2E)-2-enoyl-CoA + a reduced electron-transfer flavoprotein | cytosol | - | (L_digitata_M_contig1366_2_1) or (L_digitata_M_contig1169_2_3) or (L_digitata_M_contig104102_1_1) or (L_digitata_M_contig71788_1_1) or (L_digitata_M_contig44739_1_1) or (L_digitata_M_contig83919_2_1) or (L_digitata_M_contig96075_1_1 and L_digitata_M_contig138725_1_1 and L_digitata_M_contig149074_1_1) or (L_digitata_M_contig14619_3_1) or (L_digitata_M_contig154243_1_1) or (L_digitata_M_contig102433_1_1) or (L_digitata_M_contig50562_1_1) or (L_digitata_M_contig14619_2_1) | -
ENOYL-COA-DELTA-ISOM-RXN: Acetylene-allene isomerase | a (3Z)-alk-3-enoyl-CoA <=> a (2E)-2-enoyl-CoA | cytosol | - | (L_digitata_M_contig96989_2_1) or (L_digitata_M_contig108895_1_1 and L_digitata_M_contig21193_1_2) or (L_digitata_M_contig24170_4_1) or (L_digitata_M_contig21193_1_2) or (L_digitata_M_contig108895_1_1) or (L_digitata_M_contig3245_1_1) or (L_digitata_M_contig70377_1_1 and L_digitata_M_contig21824_1_1) or (L_digitata_M_contig110448_1_1) or (L_digitata_M_contig99534_1_1) or (L_digitata_M_contig70377_1_1 and L_digitata_M_contig21824_1_1 and L_digitata_M_contig136765_1_1 and L_digitata_M_contig3245_1_1 and L_digitata_M_contig56256_1_1) | -
ENOYL-COA-HYDRAT-RXN: (3S)-3-hydroxyacyl-CoA hydro-lyase | a (2E)-2-enoyl-CoA + H2O => a 2,3,4-saturated (3S)-3-hydroxyacyl-CoA | cytosol | - | (L_digitata_M_contig142936_1_1 and L_digitata_M_contig68402_1_1 and L_digitata_M_contig141759_1_1) or (L_digitata_M_contig3743_2_1) or (L_digitata_M_contig24170_4_1) or (L_digitata_M_contig42538_1_1 and L_digitata_M_contig68791_1_1 and L_digitata_M_contig76223_1_1 and L_digitata_M_contig68954_2_1) or (L_digitata_M_contig3216_8_1) or (L_digitata_M_contig122043_1_1 and L_digitata_M_contig3216_8_1 and L_digitata_M_contig114451_1_1 and L_digitata_M_contig105625_1_1 and L_digitata_M_contig7837_1_1 and L_digitata_M_contig72011_1_1) or (L_digitata_M_contig122043_1_1 and L_digitata_M_contig3216_8_1 and L_digitata_M_contig114451_1_1 and L_digitata_M_contig105625_1_1 and L_digitata_M_contig7837_1_1) or (L_digitata_M_contig68954_2_1) or (L_digitata_M_contig103382_1_1 and L_digitata_M_contig90675_1_1) or (L_digitata_M_contig22025_2_1 and L_digitata_M_contig123222_1_1 and L_digitata_M_contig122854_1_1 and L_digitata_M_contig30249_2_1 and L_digitata_M_contig115545_1_1 and L_digitata_M_contig137353_1_1 and L_digitata_M_contig96531_1_1) or (L_digitata_M_contig136550_1_1) or (L_digitata_M_contig10448_3_1) or (L_digitata_M_contig56256_1_1 and L_digitata_M_contig136765_1_1) or (L_digitata_M_contig56256_1_1) or (L_digitata_M_contig101374_1_1 and L_digitata_M_contig145217_1_1) or (L_digitata_M_contig125116_2_1) or (L_digitata_M_contig72011_1_1) or (L_digitata_M_contig86426_1_1 and L_digitata_M_contig84341_1_1) or (L_digitata_M_contig3245_1_1) or (L_digitata_M_contig18250_1_1) or (L_digitata_M_contig28007_1_1) or (L_digitata_M_contig70377_1_1 and L_digitata_M_contig21824_1_1) or (L_digitata_M_contig122854_1_1) or (L_digitata_M_contig131191_1_1) or (L_digitata_M_contig110448_1_1) or (L_digitata_M_contig93159_1_1 and L_digitata_M_contig137155_1_1) or (L_digitata_M_contig99534_1_1) or (L_digitata_M_contig111310_2_1 and L_digitata_M_contig45298_2_1 and L_digitata_M_contig145626_1_1) or (L_digitata_M_contig58775_2_1) or (L_digitata_M_contig100502_1_1) or (L_digitata_M_contig41699_2_1 and L_digitata_M_contig106400_2_1) or (L_digitata_M_contig72731_2_1 and L_digitata_M_contig148759_1_1 and L_digitata_M_contig85503_1_1) or (L_digitata_M_contig105625_1_1 and L_digitata_M_contig122043_1_1 and L_digitata_M_contig114451_1_1) or (L_digitata_M_contig42538_1_1) or (L_digitata_M_contig119586_1_1 and L_digitata_M_contig121635_1_1 and L_digitata_M_contig148538_1_1 and L_digitata_M_contig75234_1_1) or (L_digitata_M_contig70377_1_1 and L_digitata_M_contig21824_1_1 and L_digitata_M_contig136765_1_1 and L_digitata_M_contig3245_1_1 and L_digitata_M_contig56256_1_1) or (L_digitata_M_contig116715_1_1) or (L_digitata_M_contig122780_1_1) or (L_digitata_M_contig72879_2_1) or (L_digitata_M_contig153714_1_1) or (L_digitata_M_contig61117_2_1) or (L_digitata_M_contig100610_1_1) | -
OHACYL-COA-DEHYDROG-RXN: 3-hydroxyacyl-CoA dehydrogenase | a 2,3,4-saturated (3S)-3-hydroxyacyl-CoA + NAD+ => a 2,3,4-saturated 3-oxoacyl-CoA + NADH + H+ | cytosol | - | (L_digitata_M_contig2174_1_1) or (L_digitata_M_contig122043_1_1 and L_digitata_M_contig3216_8_1 and L_digitata_M_contig114451_1_1 and L_digitata_M_contig105625_1_1 and L_digitata_M_contig7837_1_1) or (L_digitata_M_contig33861_1_1) or (L_digitata_M_contig68954_2_1) or (L_digitata_M_contig3216_8_1) or (L_digitata_M_contig122854_1_1) or (L_digitata_M_contig110448_1_1) or (L_digitata_M_contig131191_1_1) or (L_digitata_M_contig142025_1_1) or (L_digitata_M_contig81501_1_1) or (L_digitata_M_contig99534_1_1) or (L_digitata_M_contig111310_2_1 and L_digitata_M_contig45298_2_1 and L_digitata_M_contig145626_1_1) or (L_digitata_M_contig122043_1_1 and L_digitata_M_contig3216_8_1 and L_digitata_M_contig114451_1_1 and L_digitata_M_contig105625_1_1 and L_digitata_M_contig7837_1_1 and L_digitata_M_contig72011_1_1) or (L_digitata_M_contig8633_1_2) or (L_digitata_M_contig3245_1_1) or (L_digitata_M_contig18250_1_1) or (L_digitata_M_contig2576_1_1) or (L_digitata_M_contig70377_1_1 and L_digitata_M_contig21824_1_1) or (L_digitata_M_contig105625_1_1 and L_digitata_M_contig122043_1_1 and L_digitata_M_contig114451_1_1) or (L_digitata_M_contig42538_1_1) or (L_digitata_M_contig42538_1_1 and L_digitata_M_contig68791_1_1 and L_digitata_M_contig76223_1_1 and L_digitata_M_contig68954_2_1) or (L_digitata_M_contig45298_2_1 and L_digitata_M_contig33861_1_1 and L_digitata_M_contig131191_1_1 and L_digitata_M_contig145626_1_1 and L_digitata_M_contig111310_2_1) or (L_digitata_M_contig70377_1_1 and L_digitata_M_contig21824_1_1 and L_digitata_M_contig136765_1_1 and L_digitata_M_contig3245_1_1 and L_digitata_M_contig56256_1_1) or (L_digitata_M_contig111310_2_1 and L_digitata_M_contig45298_2_1 and L_digitata_M_contig131191_1_1 and L_digitata_M_contig145626_1_1) or (L_digitata_M_contig72011_1_1) or (L_digitata_M_contig22025_2_1 and L_digitata_M_contig123222_1_1 and L_digitata_M_contig122854_1_1 and L_digitata_M_contig30249_2_1 and L_digitata_M_contig115545_1_1 and L_digitata_M_contig137353_1_1 and L_digitata_M_contig96531_1_1) or (L_digitata_M_contig37386_1_1) or (L_digitata_M_contig56256_1_1) or (L_digitata_M_contig136550_1_1) or (L_digitata_M_contig106935_2_1) or (L_digitata_M_contig72879_2_1) or (L_digitata_M_contig136550_2_1) or (L_digitata_M_contig57459_1_1) | -
KETOACYLCOATHIOL-RXN: acetyl-CoA C-acyltransferase | a 2,3,4-saturated 3-oxoacyl-CoA + coenzyme A => a 2,3,4-saturated fatty acyl CoA + acetyl-CoA | cytosol | - | (L_digitata_M_contig122854_1_1) or (L_digitata_M_contig20844_1_1) or (L_digitata_M_contig30249_1_1 and L_digitata_M_contig101100_1_1 and L_digitata_M_contig48603_1_1) or (L_digitata_M_contig115545_1_1 and L_digitata_M_contig137353_1_1) or (L_digitata_M_contig144441_1_1 and L_digitata_M_contig144417_1_1 and L_digitata_M_contig48041_1_1) or (L_digitata_M_contig122043_1_1 and L_digitata_M_contig3216_8_1 and L_digitata_M_contig114451_1_1 and L_digitata_M_contig105625_1_1 and L_digitata_M_contig7837_1_1 and L_digitata_M_contig72011_1_1) or (L_digitata_M_contig4002_4_1) or (L_digitata_M_contig68954_2_1) or (L_digitata_M_contig122043_1_1 and L_digitata_M_contig3216_8_1 and L_digitata_M_contig114451_1_1 and L_digitata_M_contig105625_1_1 and L_digitata_M_contig7837_1_1) or (L_digitata_M_contig42538_1_1 and L_digitata_M_contig68791_1_1 and L_digitata_M_contig76223_1_1 and L_digitata_M_contig68954_2_1) or (L_digitata_M_contig105625_1_1 and L_digitata_M_contig122043_1_1 and L_digitata_M_contig114451_1_1) or (L_digitata_M_contig48603_1_1) or (L_digitata_M_contig30249_2_1 and L_digitata_M_contig22025_2_1 and L_digitata_M_contig122854_1_1) or (L_digitata_M_contig42538_1_1) or (L_digitata_M_contig101100_1_1) or (L_digitata_M_contig70677_1_1 and L_digitata_M_contig52275_1_1 and L_digitata_M_contig4002_4_1) or (L_digitata_M_contig3216_8_1) or (L_digitata_M_contig72011_1_1) or (L_digitata_M_contig30249_1_1 and L_digitata_M_contig101100_1_1) or (L_digitata_M_contig22025_2_1 and L_digitata_M_contig123222_1_1 and L_digitata_M_contig122854_1_1 and L_digitata_M_contig30249_2_1 and L_digitata_M_contig115545_1_1 and L_digitata_M_contig137353_1_1 and L_digitata_M_contig96531_1_1) or (L_digitata_M_contig96531_1_1) or (L_digitata_M_contig30249_1_1) or (L_digitata_M_contig57459_2_1) or (L_digitata_M_contig136550_1_1) or (L_digitata_M_contig119066_1_1) or (L_digitata_M_contig76290_2_1) or (L_digitata_M_contig152659_2_1) or (L_digitata_M_contig78691_1_1) | -
OHBUTYRYL-COA-EPIM-RXN: 3-hydroxybutyryl-CoA epimerase | a 2,3,4-saturated (3R)-3-hydroxyacyl-CoA <=> a 2,3,4-saturated (3S)-3-hydroxyacyl-CoA | cytosol | - | (L_digitata_M_contig110448_1_1) or (L_digitata_M_contig131191_1_1) or (L_digitata_M_contig111310_2_1 and L_digitata_M_contig45298_2_1 and L_digitata_M_contig145626_1_1) or (L_digitata_M_contig99534_1_1) or (L_digitata_M_contig114451_1_1) or (L_digitata_M_contig105625_1_1) or (L_digitata_M_contig122043_1_1) | -

Genes: L_digitata_M_contig1366_2_1, L_digitata_M_contig1169_2_3, L_digitata_M_contig104102_1_1, L_digitata_M_contig71788_1_1, L_digitata_M_contig44739_1_1, L_digitata_M_contig83919_2_1, L_digitata_M_contig96075_1_1, L_digitata_M_contig138725_1_1, L_digitata_M_contig149074_1_1, L_digitata_M_contig14619_3_1, L_digitata_M_contig154243_1_1, L_digitata_M_contig102433_1_1, L_digitata_M_contig50562_1_1, L_digitata_M_contig14619_2_1, L_digitata_M_contig6343_1_2, L_digitata_M_contig2408_2_1, L_digitata_M_contig110710_1_1, L_digitata_M_contig147622_1_1, L_digitata_M_contig18116_1_2, L_digitata_M_contig150521_1_1, L_digitata_M_contig148760_1_1, L_digitata_M_contig51484_1_1, L_digitata_M_contig26311_2_1, L_digitata_M_contig101987_2_1, L_digitata_M_contig152430_1_1, L_digitata_M_contig128606_1_1, L_digitata_M_contig22512_1_1, L_digitata_M_contig681_6_4, L_digitata_M_contig2682_6_1, L_digitata_M_contig42345_1_1, L_digitata_M_contig101204_1_1, L_digitata_M_contig22512_2_1, L_digitata_M_contig2408_1_1, L_digitata_M_contig96989_2_1, L_digitata_M_contig108895_1_1, L_digitata_M_contig21193_1_2, L_digitata_M_contig24170_4_1, L_digitata_M_contig3245_1_1, L_digitata_M_contig70377_1_1, L_digitata_M_contig21824_1_1, L_digitata_M_contig110448_1_1, L_digitata_M_contig99534_1_1, L_digitata_M_contig136765_1_1, L_digitata_M_contig56256_1_1, L_digitata_M_contig142936_1_1, L_digitata_M_contig68402_1_1, L_digitata_M_contig141759_1_1, L_digitata_M_contig3743_2_1, L_digitata_M_contig42538_1_1, L_digitata_M_contig68791_1_1, L_digitata_M_contig76223_1_1, L_digitata_M_contig68954_2_1, L_digitata_M_contig3216_8_1, L_digitata_M_contig122043_1_1, L_digitata_M_contig114451_1_1, L_digitata_M_contig105625_1_1, L_digitata_M_contig7837_1_1, L_digitata_M_contig72011_1_1, L_digitata_M_contig103382_1_1, L_digitata_M_contig90675_1_1, L_digitata_M_contig22025_2_1, L_digitata_M_contig123222_1_1, L_digitata_M_contig122854_1_1, L_digitata_M_contig30249_2_1, L_digitata_M_contig115545_1_1, L_digitata_M_contig137353_1_1, L_digitata_M_contig96531_1_1, L_digitata_M_contig136550_1_1, L_digitata_M_contig10448_3_1, L_digitata_M_contig101374_1_1, L_digitata_M_contig145217_1_1, L_digitata_M_contig125116_2_1, L_digitata_M_contig86426_1_1, L_digitata_M_contig84341_1_1, L_digitata_M_contig18250_1_1, L_digitata_M_contig28007_1_1, L_digitata_M_contig131191_1_1, L_digitata_M_contig93159_1_1, L_digitata_M_contig137155_1_1, L_digitata_M_contig111310_2_1, L_digitata_M_contig45298_2_1, L_digitata_M_contig145626_1_1, L_digitata_M_contig58775_2_1, L_digitata_M_contig100502_1_1, L_digitata_M_contig41699_2_1, L_digitata_M_contig106400_2_1, L_digitata_M_contig72731_2_1, L_digitata_M_contig148759_1_1, L_digitata_M_contig85503_1_1, L_digitata_M_contig119586_1_1, L_digitata_M_contig121635_1_1, L_digitata_M_contig148538_1_1, L_digitata_M_contig75234_1_1, L_digitata_M_contig116715_1_1, L_digitata_M_contig122780_1_1, L_digitata_M_contig72879_2_1, L_digitata_M_contig153714_1_1, L_digitata_M_contig61117_2_1, L_digitata_M_contig100610_1_1, L_digitata_M_contig20844_1_1, L_digitata_M_contig30249_1_1, L_digitata_M_contig101100_1_1, L_digitata_M_contig48603_1_1, L_digitata_M_contig144441_1_1, L_digitata_M_contig144417_1_1, L_digitata_M_contig48041_1_1, L_digitata_M_contig4002_4_1, L_digitata_M_contig70677_1_1, L_digitata_M_contig52275_1_1, L_digitata_M_contig57459_2_1, L_digitata_M_contig119066_1_1, L_digitata_M_contig76290_2_1, L_digitata_M_contig152659_2_1, L_digitata_M_contig78691_1_1, L_digitata_M_contig2174_1_1, L_digitata_M_contig33861_1_1, L_digitata_M_contig142025_1_1, L_digitata_M_contig81501_1_1, L_digitata_M_contig8633_1_2, L_digitata_M_contig2576_1_1, L_digitata_M_contig37386_1_1, L_digitata_M_contig106935_2_1, L_digitata_M_contig136550_2_1, L_digitata_M_contig57459_1_1